A KEGG organism pathway
Organism: Photorhabdus asymbiotica (Prokaryotes > Bacteria > Enterobacteria > Photorhabdus)
Derived from the reference map by orthology, which does not show that the pathway is active here.

## Reactions
* Phenylacetaldehyde => Phenylacetic acid. Phenylacetaldehyde + NAD+ + H2O <=> Phenylacetic acid + NADH + H+ (R02536, EC 1.2.1.39). Catalysed by phenylacetaldehyde dehydrogenase: feaB (PAU_00470).
* Phenylacetonitrile => Phenylacetic acid. Phenylacetonitrile + 2 H2O <=> Phenylacetic acid + Ammonia (R07855, EC 3.5.5.1). Catalysed by nitrilase: PAU_03235, PAU_02090.

This pathway is Styrene degradation - Photorhabdus asymbiotica.
KEGG pathway pay00643
Class: Metabolism > Xenobiotics biodegradation and metabolism
